One subsystem of EMBL GEMs Chryseobacterium haifense DSM 19056, a genome-scale metabolic model of Chryseobacterium haifense DSM 19056: 11 reactions and 11 genes.
The model file names no subsystems; reactions are grouped by the subsystem or pathway that their identifiers have in BiGG, VMH, KEGG or MetaCyc, so a group may be only a fragment of its pathway.

reaction | equation | compartment | EC | gene rule | PMID
Aspartate kinase | L-Aspartate + ATP ⇌ 4-Phospho-L-aspartate + ADP | cytosol | 2.7.2.4 | WP_088263417.1 or WP_088264014.1 | -
Aspartate-semialdehyde dehydrogenase | L-Aspartate 4-semialdehyde + NADP+ + Phosphate ⇌ 4-Phospho-L-aspartate + H+ + NADPH | cytosol | 1.2.1.11 | WP_031502661.1 | -
L-allo-threonine dehydrogenase | L-Allo-threonine + NADP+ ⇌ L-2-Amino-3-oxobutanoate + H+ + NADPH | cytosol | 1.1.1.381 | WP_031501217.1 | -
Homoserine dehydrogenase (NADPH) | L-Homoserine + NADP+ ⇌ L-Aspartate 4-semialdehyde + H+ + NADPH | cytosol | 1.1.1.3 | WP_088263417.1 | -
Dihydrodipicolinate synthase | L-Aspartate 4-semialdehyde + Pyruvate → 2,3-Dihydrodipicolinate + H+ + 2 H2O | cytosol | - | WP_031502467.1 | -
Dihydrodipicolinate reductase (NADPH) | 2,3-Dihydrodipicolinate + H+ + NADPH → NADP+ + 2,3,4,5-Tetrahydrodipicolinate | cytosol | 1.3.1.26 | WP_031503479.1 | -
Tetrahydrodipicolinate succinylase | H2O + Succinyl-CoA + 2,3,4,5-Tetrahydrodipicolinate → CoA + N-Succinyl-2-L-amino-6-oxoheptanedioate | cytosol | 2.3.1.117 | WP_031503946.1 | -
Succinyldiaminopimelate transaminase | 2-Oxoglutarate + N-Succinyl-LL-2,6-diaminoheptanedioate ⇌ L-Glutamate + N-Succinyl-2-L-amino-6-oxoheptanedioate | cytosol | 2.6.1.17 | - | -
Succinyl-diaminopimelate desuccinylase | H2O + N-Succinyl-LL-2,6-diaminoheptanedioate → LL-2,6-Diaminoheptanedioate + Succinate | cytosol | 3.5.1.18 | WP_088264893.1 | -
Diaminopimelate epimerase | LL-2,6-Diaminoheptanedioate ⇌ Meso-2,6-Diaminoheptanedioate | cytosol | 5.1.1.7 | WP_031503911.1 | -
Diaminopimelate decarboxylase | Meso-2,6-Diaminoheptanedioate + H+ → CO2 + L-Lysine | cytosol | 4.1.1.20 | WP_088263433.1 or WP_088263718.1 | -

Genes: WP_031502661.1, WP_088263417.1, WP_088264014.1, WP_031501217.1, WP_088263433.1, WP_088263718.1, WP_031503911.1, WP_031503479.1, WP_031502467.1, WP_088264893.1, WP_031503946.1

Subsystem: Threonine and Lysine Metabolism